A KEGG organism pathway
Organism: Hymenobacter swuensis (Prokaryotes > Bacteria > Bacteroidota > Hymenobacter)
Genes are placed on KEGG's reference pathway by orthology. The organism may not use every step.

Reactions
- 3-Chloro-2-methyldienelactone => 3-Chloro-2-methylmaleylacetate. 3-Chloro-2-methyldienelactone + H2O <=> 3-Chloro-2-methylmaleylacetate (R09220, EC 3.1.1.45). Catalysed by carboxymethylenebutenolidase: Hsw_1519, Hsw_0888.
- 2-Chloro-5-methyl-cis-dienelactone => 2-Chloro-5-methylmaleylacetate. 2-Chloro-5-methyl-cis-dienelactone + H2O <=> 2-Chloro-5-methylmaleylacetate (R09222, EC 3.1.1.45). Catalysed by carboxymethylenebutenolidase: Hsw_1519, Hsw_0888.

Name of this pathway: Toluene degradation - Hymenobacter swuensis
KEGG pathway hsw00623
Class: Metabolism > Xenobiotics biodegradation and metabolism
